Organism: Oryza sativa Japonica Group
Source: PlantRegMap

Genes with the motif in their promoter (1007):
ChrSy.fgenesh.gene.47, ChrSy.fgenesh.gene.58, ChrSy.fgenesh.gene.65, ChrSy.fgenesh.gene.86, CPK24, LOC_Os01g01019, LOC_Os01g01160, LOC_Os01g01740, LOC_Os01g01925, LOC_Os01g02590, LOC_Os01g02600, LOC_Os01g02690, LOC_Os01g02760, LOC_Os01g03220, LOC_Os01g03310, LOC_Os01g03320, LOC_Os01g03810, LOC_Os01g04740, LOC_Os01g04840, LOC_Os01g05540, LOC_Os01g06130, LOC_Os01g07212, LOC_Os01g08170, LOC_Os01g09080, LOC_Os01g09290,
LOC_Os01g09730, LOC_Os01g11660, LOC_Os01g11700, LOC_Os01g14020, LOC_Os01g14250, LOC_Os01g15010, LOC_Os01g15530, LOC_Os01g15890, LOC_Os01g18110, LOC_Os01g18330, LOC_Os01g20730, LOC_Os01g20940, LOC_Os01g20950, LOC_Os01g21870, LOC_Os01g22590, LOC_Os01g22840, LOC_Os01g23290, LOC_Os01g23440, LOC_Os01g23620, LOC_Os01g24240, LOC_Os01g24330, LOC_Os01g24370, LOC_Os01g25189, LOC_Os01g26160, LOC_Os01g27230,
LOC_Os01g27490, LOC_Os01g27620, LOC_Os01g29280, LOC_Os01g31080, LOC_Os01g32310, LOC_Os01g32590, LOC_Os01g32790, LOC_Os01g33360, LOC_Os01g36080, LOC_Os01g36820, LOC_Os01g37020, LOC_Os01g37070, LOC_Os01g37530, LOC_Os01g38000, LOC_Os01g38150, LOC_Os01g38270, LOC_Os01g41220, LOC_Os01g41250, LOC_Os01g41430, LOC_Os01g41930, LOC_Os01g42630, LOC_Os01g42640, LOC_Os01g43550, LOC_Os01g43720, LOC_Os01g45274,
LOC_Os01g45750, LOC_Os01g46820, LOC_Os01g47190, LOC_Os01g49370, LOC_Os01g49380, LOC_Os01g49760, LOC_Os01g51754, LOC_Os01g52110, LOC_Os01g52120, LOC_Os01g52250, LOC_Os01g52330, LOC_Os01g53810, LOC_Os01g55570, LOC_Os01g56420, LOC_Os01g58070, LOC_Os01g58080, LOC_Os01g58320, LOC_Os01g59440, LOC_Os01g59550, LOC_Os01g59750, LOC_Os01g59940, LOC_Os01g59970, LOC_Os01g61210, LOC_Os01g62490, LOC_Os01g62510,
LOC_Os01g62570, LOC_Os01g63810, LOC_Os01g64830, LOC_Os01g65440, LOC_Os01g65470, LOC_Os01g66280, LOC_Os01g68960, LOC_Os01g70000, LOC_Os01g70030, LOC_Os01g70170, LOC_Os01g70370, LOC_Os01g70430, LOC_Os01g71400, LOC_Os01g72360, LOC_Os01g72590, LOC_Os01g72760, LOC_Os01g72960, LOC_Os01g73250, LOC_Os01g73514, LOC_Os01g74540, LOC_Os02g01890, LOC_Os02g02000, LOC_Os02g02530, LOC_Os02g02970, LOC_Os02g04530,
LOC_Os02g04620, LOC_Os02g04710, LOC_Os02g05820, LOC_Os02g05940, LOC_Os02g06290, LOC_Os02g06370, LOC_Os02g10780, LOC_Os02g10940, LOC_Os02g11870, LOC_Os02g11930, LOC_Os02g12050, LOC_Os02g12350, LOC_Os02g12690, LOC_Os02g13030, LOC_Os02g13040, LOC_Os02g13210, LOC_Os02g13650, LOC_Os02g13710, LOC_Os02g14510, LOC_Os02g14840, LOC_Os02g15100, LOC_Os02g15960, LOC_Os02g16740, LOC_Os02g17170, LOC_Os02g17320,
LOC_Os02g17770, LOC_Os02g18180, LOC_Os02g18954, LOC_Os02g19660, LOC_Os02g20620, LOC_Os02g20630, LOC_Os02g20700, LOC_Os02g23823, LOC_Os02g27210, LOC_Os02g29200, LOC_Os02g29730, LOC_Os02g29740, LOC_Os02g30140, LOC_Os02g32690, LOC_Os02g32900, LOC_Os02g33500, LOC_Os02g33705, LOC_Os02g34930, LOC_Os02g35210, LOC_Os02g35440, LOC_Os02g35680, LOC_Os02g35920, LOC_Os02g36090, LOC_Os02g36264, LOC_Os02g36520,
LOC_Os02g36990, LOC_Os02g37160, LOC_Os02g37210, LOC_Os02g37940, LOC_Os02g38490, LOC_Os02g38880, LOC_Os02g38900, LOC_Os02g38940, LOC_Os02g39520, LOC_Os02g40270, LOC_Os02g41900, LOC_Os02g41920, LOC_Os02g42360, LOC_Os02g44132, LOC_Os02g45040, LOC_Os02g45344, LOC_Os02g45890, LOC_Os02g46730, LOC_Os02g49070, LOC_Os02g50174, LOC_Os02g50420, LOC_Os02g50600, LOC_Os02g51180, LOC_Os02g51460, LOC_Os02g51930,
LOC_Os02g53140, LOC_Os02g53350, LOC_Os02g53430, LOC_Os02g54840, LOC_Os02g55990, LOC_Os02g56420, LOC_Os02g57580, LOC_Os02g57760, LOC_Os02g57880, LOC_Os02g58100, LOC_Os02g58670, LOC_Os03g01230, LOC_Os03g01430, LOC_Os03g01700, LOC_Os03g01870, LOC_Os03g02762, LOC_Os03g04430, LOC_Os03g05040, LOC_Os03g05049, LOC_Os03g05620, LOC_Os03g05710, LOC_Os03g07990, LOC_Os03g08770, LOC_Os03g09920, LOC_Os03g09970,
LOC_Os03g10250, LOC_Os03g10360, LOC_Os03g10790, LOC_Os03g10900, LOC_Os03g11680, LOC_Os03g11890, LOC_Os03g11980, LOC_Os03g11990, LOC_Os03g13250, LOC_Os03g14820, LOC_Os03g15180, LOC_Os03g20740, LOC_Os03g20850, LOC_Os03g20980, LOC_Os03g22010, LOC_Os03g24170, LOC_Os03g24450, LOC_Os03g24510, LOC_Os03g25470, LOC_Os03g26820, LOC_Os03g26930, LOC_Os03g26980, LOC_Os03g27190, LOC_Os03g27340, LOC_Os03g27350,
LOC_Os03g27460, LOC_Os03g28400, LOC_Os03g29330, LOC_Os03g29920, LOC_Os03g30200, LOC_Os03g32050, LOC_Os03g35940, LOC_Os03g36120, LOC_Os03g37878, LOC_Os03g38710, LOC_Os03g39598, LOC_Os03g39980, LOC_Os03g40300, LOC_Os03g40310, LOC_Os03g41120, LOC_Os03g41400, LOC_Os03g42910, LOC_Os03g43500, LOC_Os03g44560, LOC_Os03g46460, LOC_Os03g46910, LOC_Os03g47270, LOC_Os03g48200, LOC_Os03g48235, LOC_Os03g48370,
LOC_Os03g49310, LOC_Os03g50020, LOC_Os03g50130, LOC_Os03g50860, LOC_Os03g51556, LOC_Os03g52130, LOC_Os03g52330, LOC_Os03g53730, LOC_Os03g53740, LOC_Os03g54980, LOC_Os03g56610, LOC_Os03g57640, LOC_Os03g58420, LOC_Os03g58970, LOC_Os03g59080, LOC_Os03g59590, LOC_Os03g59880, LOC_Os03g60430, LOC_Os03g60600, LOC_Os03g61170, LOC_Os03g61310, LOC_Os03g61760, LOC_Os03g61980, LOC_Os03g63090, LOC_Os03g63560,
LOC_Os03g63990, LOC_Os03g64060, LOC_Os04g01510, LOC_Os04g01650, LOC_Os04g01730, LOC_Os04g03050, LOC_Os04g08290, LOC_Os04g08310, LOC_Os04g08660, LOC_Os04g09590, LOC_Os04g09604, LOC_Os04g10750, LOC_Os04g11220, LOC_Os04g11910, LOC_Os04g12730, LOC_Os04g13930, LOC_Os04g14304, LOC_Os04g14450, LOC_Os04g16290, LOC_Os04g16580, LOC_Os04g16848, LOC_Os04g17280, LOC_Os04g17600, LOC_Os04g17980, LOC_Os04g18540,
LOC_Os04g18990, LOC_Os04g19114, LOC_Os04g21750, LOC_Os04g22090, LOC_Os04g22120, LOC_Os04g22340, LOC_Os04g22670, LOC_Os04g22680, LOC_Os04g23280, LOC_Os04g23600, LOC_Os04g23930, LOC_Os04g23990, LOC_Os04g25360, LOC_Os04g25510, LOC_Os04g25520, LOC_Os04g25990, LOC_Os04g26260, LOC_Os04g26650, LOC_Os04g27300, LOC_Os04g28720, LOC_Os04g29030, LOC_Os04g29560, LOC_Os04g29590, LOC_Os04g29760, LOC_Os04g29820,
LOC_Os04g29840, LOC_Os04g29950, LOC_Os04g30030, LOC_Os04g30250, LOC_Os04g30420, LOC_Os04g30660, LOC_Os04g30840, LOC_Os04g31110, LOC_Os04g31360, LOC_Os04g32320, LOC_Os04g32840, LOC_Os04g34580, LOC_Os04g34720, LOC_Os04g34984, LOC_Os04g35260, LOC_Os04g36570, LOC_Os04g38720, LOC_Os04g40330, LOC_Os04g41180, LOC_Os04g41260, LOC_Os04g41360, LOC_Os04g42540, LOC_Os04g43390, LOC_Os04g44020, LOC_Os04g44260,
LOC_Os04g44950, LOC_Os04g45180, LOC_Os04g46700, LOC_Os04g47810, LOC_Os04g48020, LOC_Os04g48130, LOC_Os04g50196, LOC_Os04g51792, LOC_Os04g52210, LOC_Os04g52684, LOC_Os04g52730, LOC_Os04g53000, LOC_Os04g54759, LOC_Os04g55850, LOC_Os04g56130, LOC_Os04g56470, LOC_Os04g57330, LOC_Os04g57550, LOC_Os04g58020, LOC_Os05g01090, LOC_Os05g01580, LOC_Os05g01880, LOC_Os05g01890, LOC_Os05g01900, LOC_Os05g02010,
LOC_Os05g02110, LOC_Os05g03040, LOC_Os05g03060, LOC_Os05g03410, LOC_Os05g03590, LOC_Os05g04150, LOC_Os05g04584, LOC_Os05g04740, LOC_Os05g04930, LOC_Os05g05510, LOC_Os05g06650, LOC_Os05g07140, LOC_Os05g07420, LOC_Os05g08280, LOC_Os05g08490, LOC_Os05g08540, LOC_Os05g08660, LOC_Os05g08990, LOC_Os05g10750, LOC_Os05g11070, LOC_Os05g11610, LOC_Os05g12280, LOC_Os05g12500, LOC_Os05g12800, LOC_Os05g14620,
LOC_Os05g14710, LOC_Os05g14960, LOC_Os05g16420, LOC_Os05g16450, LOC_Os05g17270, LOC_Os05g17650, LOC_Os05g18480, LOC_Os05g18940, LOC_Os05g19600, LOC_Os05g20500, LOC_Os05g20870, LOC_Os05g22680, LOC_Os05g23050, LOC_Os05g23140, LOC_Os05g23490, LOC_Os05g26100, LOC_Os05g28860, LOC_Os05g29750, LOC_Os05g29950, LOC_Os05g30760, LOC_Os05g30940, LOC_Os05g31170, LOC_Os05g31254, LOC_Os05g31650, LOC_Os05g31730,
LOC_Os05g31780, LOC_Os05g32330, LOC_Os05g33590, LOC_Os05g33890, LOC_Os05g34550, LOC_Os05g34710, LOC_Os05g35310, LOC_Os05g36300, LOC_Os05g37750, LOC_Os05g38590, LOC_Os05g39050, LOC_Os05g39680, LOC_Os05g40890, LOC_Os05g41540, LOC_Os05g43220, LOC_Os05g43590, LOC_Os05g43890, LOC_Os05g44030, LOC_Os05g44960, LOC_Os05g44990, LOC_Os05g45530, LOC_Os05g45900, LOC_Os05g46340, LOC_Os05g47920, LOC_Os05g48140,
LOC_Os05g49760, LOC_Os05g49870, LOC_Os05g50700, LOC_Os05g50710, LOC_Os05g50720, LOC_Os05g50920, LOC_Os05g51470, LOC_Os06g01890, LOC_Os06g02240, LOC_Os06g02790, LOC_Os06g03310, LOC_Os06g03410, LOC_Os06g03440, LOC_Os06g04000, LOC_Os06g04410, LOC_Os06g04500, LOC_Os06g04600, LOC_Os06g05020, LOC_Os06g05530, LOC_Os06g05880, LOC_Os06g06570, LOC_Os06g06620, LOC_Os06g06850, LOC_Os06g07350, LOC_Os06g07360,
LOC_Os06g07540, LOC_Os06g08110, LOC_Os06g08190, LOC_Os06g08910, LOC_Os06g09090, LOC_Os06g11030, LOC_Os06g11200, LOC_Os06g13280, LOC_Os06g14970, LOC_Os06g15730, LOC_Os06g16640, LOC_Os06g16790, LOC_Os06g17490, LOC_Os06g18820, LOC_Os06g18880, LOC_Os06g19010, LOC_Os06g19250, LOC_Os06g19500, LOC_Os06g20400, LOC_Os06g22060, LOC_Os06g22360, LOC_Os06g22440, LOC_Os06g22960, LOC_Os06g23140, LOC_Os06g23800,
LOC_Os06g24420, LOC_Os06g24840, LOC_Os06g25730, LOC_Os06g27470, LOC_Os06g27870, LOC_Os06g30500, LOC_Os06g30650, LOC_Os06g30910, LOC_Os06g31120, LOC_Os06g31400, LOC_Os06g32220, LOC_Os06g33930, LOC_Os06g34070, LOC_Os06g34430, LOC_Os06g34850, LOC_Os06g35030, LOC_Os06g35520, LOC_Os06g35650, LOC_Os06g37590, LOC_Os06g38070, LOC_Os06g38660, LOC_Os06g39704, LOC_Os06g39870, LOC_Os06g42740, LOC_Os06g43410,
LOC_Os06g44040, LOC_Os06g44310, LOC_Os06g44320, LOC_Os06g44360, LOC_Os06g44420, LOC_Os06g44470, LOC_Os06g45310, LOC_Os06g45630, LOC_Os06g45950, LOC_Os06g47570, LOC_Os06g47580, LOC_Os06g47720, LOC_Os06g49800, LOC_Os07g01260, LOC_Os07g01420, LOC_Os07g02120, LOC_Os07g02310, LOC_Os07g02330, LOC_Os07g02674, LOC_Os07g03600, LOC_Os07g03680, LOC_Os07g03810, LOC_Os07g04290, LOC_Os07g05380, LOC_Os07g05540,
LOC_Os07g05610, LOC_Os07g05660, LOC_Os07g05680, LOC_Os07g05950, LOC_Os07g06700, LOC_Os07g06850, LOC_Os07g07160, LOC_Os07g07715, LOC_Os07g07760, LOC_Os07g07780, LOC_Os07g08190, LOC_Os07g08350, LOC_Os07g08460, LOC_Os07g09020, LOC_Os07g11230, LOC_Os07g13690, LOC_Os07g16840, LOC_Os07g17170, LOC_Os07g17280, LOC_Os07g17400, LOC_Os07g17630, LOC_Os07g18240, LOC_Os07g18450, LOC_Os07g19410, LOC_Os07g25870,
LOC_Os07g26730, LOC_Os07g27370, LOC_Os07g28240, LOC_Os07g28640, LOC_Os07g28940, LOC_Os07g28960, LOC_Os07g29570, LOC_Os07g29810, LOC_Os07g30670, LOC_Os07g30890, LOC_Os07g30950, LOC_Os07g31190, LOC_Os07g31560, LOC_Os07g32129, LOC_Os07g33150, LOC_Os07g33230, LOC_Os07g33610, LOC_Os07g33850, LOC_Os07g34400, LOC_Os07g34710, LOC_Os07g35160, LOC_Os07g35240, LOC_Os07g35510, LOC_Os07g35580, LOC_Os07g36750,
LOC_Os07g37050, LOC_Os07g37100, LOC_Os07g37270, LOC_Os07g38070, LOC_Os07g38610, LOC_Os07g38970, LOC_Os07g39210, LOC_Os07g39460, LOC_Os07g40224, LOC_Os07g40810, LOC_Os07g40840, LOC_Os07g42430, LOC_Os07g42820, LOC_Os07g43120, LOC_Os07g43960, LOC_Os07g43980, LOC_Os07g44110, LOC_Os07g44200, LOC_Os07g44350, LOC_Os07g44780, LOC_Os07g44800, LOC_Os07g45039, LOC_Os07g45330, LOC_Os07g45870, LOC_Os07g46200,
LOC_Os07g46780, LOC_Os07g47670, LOC_Os07g48640, LOC_Os07g49120, LOC_Os07g49370, LOC_Os08g01080, LOC_Os08g01110, LOC_Os08g01140, LOC_Os08g02850, LOC_Os08g03320, LOC_Os08g04100, LOC_Os08g04210, LOC_Os08g04660, LOC_Os08g05340, LOC_Os08g05410, LOC_Os08g05480, LOC_Os08g05830, LOC_Os08g06130, LOC_Os08g06250, LOC_Os08g06360, LOC_Os08g06490, LOC_Os08g07510, LOC_Os08g07590, LOC_Os08g08130, LOC_Os08g08190,
LOC_Os08g08330, LOC_Os08g08340, LOC_Os08g08710, LOC_Os08g08750, LOC_Os08g09320, LOC_Os08g09590, LOC_Os08g10070, LOC_Os08g10350, LOC_Os08g10410, LOC_Os08g11470, LOC_Os08g13050, LOC_Os08g13430, LOC_Os08g14070, LOC_Os08g14810, LOC_Os08g15296, LOC_Os08g15540, LOC_Os08g16430, LOC_Os08g16640, LOC_Os08g16820, LOC_Os08g17520, LOC_Os08g17810, LOC_Os08g18170, LOC_Os08g23060, LOC_Os08g23240, LOC_Os08g23740,
LOC_Os08g24380, LOC_Os08g24670, LOC_Os08g25550, LOC_Os08g27550, LOC_Os08g28400, LOC_Os08g28880, LOC_Os08g29260, LOC_Os08g29630, LOC_Os08g30080, LOC_Os08g30140, LOC_Os08g31250, LOC_Os08g31569, LOC_Os08g31840, LOC_Os08g32170, LOC_Os08g32870, LOC_Os08g33200, LOC_Os08g33210, LOC_Os08g36188, LOC_Os08g37480, LOC_Os08g37820, LOC_Os08g39170, LOC_Os08g40940, LOC_Os08g41250, LOC_Os08g41880, LOC_Os08g43000,
LOC_Os08g43440, LOC_Os08g43980, LOC_Os08g44350, LOC_Os09g01280, LOC_Os09g03070, LOC_Os09g03260, LOC_Os09g04130, LOC_Os09g05050, LOC_Os09g09260, LOC_Os09g09270, LOC_Os09g09830, LOC_Os09g11970, LOC_Os09g12840, LOC_Os09g13180, LOC_Os09g14580, LOC_Os09g14610, LOC_Os09g14920, LOC_Os09g15190, LOC_Os09g15389, LOC_Os09g15480, LOC_Os09g15560, LOC_Os09g16720, LOC_Os09g16995, LOC_Os09g17329, LOC_Os09g19900,
LOC_Os09g20024, LOC_Os09g20700, LOC_Os09g21250, LOC_Os09g23560, LOC_Os09g23710, LOC_Os09g25040, LOC_Os09g25640, LOC_Os09g25910, LOC_Os09g26190, LOC_Os09g26830, LOC_Os09g31260, LOC_Os09g31478, LOC_Os09g33720, LOC_Os09g33810, LOC_Os09g33970, LOC_Os09g34010, LOC_Os09g36270, LOC_Os09g37110, LOC_Os09g37180, LOC_Os09g37710, LOC_Os09g39160, LOC_Os09g39580, LOC_Os10g01100, LOC_Os10g01530, LOC_Os10g03000,
LOC_Os10g03490, LOC_Os10g03760, LOC_Os10g04480, LOC_Os10g04580, LOC_Os10g05130, LOC_Os10g06610, LOC_Os10g09500, LOC_Os10g09920, LOC_Os10g11012, LOC_Os10g11400, LOC_Os10g13360, LOC_Os10g15370, LOC_Os10g16890, LOC_Os10g17330, LOC_Os10g18460, LOC_Os10g21322, LOC_Os10g22510, LOC_Os10g22790, LOC_Os10g24020, LOC_Os10g24660, LOC_Os10g24800, LOC_Os10g25310, LOC_Os10g25420, LOC_Os10g26640, LOC_Os10g26740,
LOC_Os10g27340, LOC_Os10g28050, LOC_Os10g29110, LOC_Os10g29120, LOC_Os10g30090, LOC_Os10g31189, LOC_Os10g31460, LOC_Os10g31720, LOC_Os10g31790, LOC_Os10g31990, LOC_Os10g32840, LOC_Os10g33210, LOC_Os10g33630, LOC_Os10g33690, LOC_Os10g34000, LOC_Os10g34020, LOC_Os10g35090, LOC_Os10g36500, LOC_Os10g37510, LOC_Os10g37630, LOC_Os10g38700, LOC_Os10g38820, LOC_Os10g39020, LOC_Os10g39190, LOC_Os10g39560,
LOC_Os10g39770, LOC_Os10g40470, LOC_Os10g40490, LOC_Os10g40590, LOC_Os10g40740, LOC_Os10g41020, LOC_Os10g41224, LOC_Os10g41230, LOC_Os10g41580, LOC_Os10g42550, LOC_Os10g42620, LOC_Os10g42900, LOC_Os11g01050, LOC_Os11g01250, LOC_Os11g01370, LOC_Os11g03210, LOC_Os11g03220, LOC_Os11g03550, LOC_Os11g03880, LOC_Os11g04900, LOC_Os11g05030, LOC_Os11g05240, LOC_Os11g05600, LOC_Os11g05780, LOC_Os11g05880,
LOC_Os11g06430, LOC_Os11g07000, LOC_Os11g07190, LOC_Os11g07230, LOC_Os11g07670, LOC_Os11g08550, LOC_Os11g09730, LOC_Os11g10180, LOC_Os11g10440, LOC_Os11g10620, LOC_Os11g10940, LOC_Os11g11480, LOC_Os11g11550, LOC_Os11g11900, LOC_Os11g12050, LOC_Os11g12760, LOC_Os11g12790, LOC_Os11g13970, LOC_Os11g14390, LOC_Os11g15040, LOC_Os11g15230, LOC_Os11g15300, LOC_Os11g16280, LOC_Os11g16420, LOC_Os11g17440,
LOC_Os11g18450, LOC_Os11g19070, LOC_Os11g19400, LOC_Os11g19780, LOC_Os11g22850, LOC_Os11g23930, LOC_Os11g24500, LOC_Os11g26070, LOC_Os11g27430, LOC_Os11g27510, LOC_Os11g27580, LOC_Os11g28065, LOC_Os11g28530, LOC_Os11g29090, LOC_Os11g29350, LOC_Os11g29710, LOC_Os11g29740, LOC_Os11g29760, LOC_Os11g31090, LOC_Os11g31110, LOC_Os11g31480, LOC_Os11g32020, LOC_Os11g32500, LOC_Os11g33410, LOC_Os11g34210,
LOC_Os11g34340, LOC_Os11g34350, LOC_Os11g36400, LOC_Os11g37110, LOC_Os11g37120, LOC_Os11g38040, LOC_Os11g38840, LOC_Os11g39254, LOC_Os11g39260, LOC_Os11g39750, LOC_Os11g40930, LOC_Os11g41230, LOC_Os11g43410, LOC_Os11g43480, LOC_Os11g43520, LOC_Os11g43640, LOC_Os11g43950, LOC_Os11g44310, LOC_Os11g44440, LOC_Os11g44670, LOC_Os11g44680, LOC_Os11g44800, LOC_Os11g45130, LOC_Os11g45820, LOC_Os11g45940,
LOC_Os11g45970, LOC_Os11g47809, LOC_Os11g47944, LOC_Os12g02340, LOC_Os12g02940, LOC_Os12g02970, LOC_Os12g03040, LOC_Os12g03700, LOC_Os12g03710, LOC_Os12g04290, LOC_Os12g04710, LOC_Os12g06060, LOC_Os12g06100, LOC_Os12g06180, LOC_Os12g06440, LOC_Os12g07290, LOC_Os12g07540, LOC_Os12g07790, LOC_Os12g07820, LOC_Os12g07830, LOC_Os12g09070, LOC_Os12g09240, LOC_Os12g09250, LOC_Os12g10280, LOC_Os12g10660,
LOC_Os12g10990, LOC_Os12g12310, LOC_Os12g13010, LOC_Os12g13230, LOC_Os12g13700, LOC_Os12g14670, LOC_Os12g17180, LOC_Os12g18950, LOC_Os12g20150, LOC_Os12g22440, LOC_Os12g23280, LOC_Os12g25300, LOC_Os12g25690, LOC_Os12g27480, LOC_Os12g27670, LOC_Os12g28970, LOC_Os12g29000, LOC_Os12g29650, LOC_Os12g29700, LOC_Os12g30040, LOC_Os12g30200, LOC_Os12g30480, LOC_Os12g31490, LOC_Os12g32250, LOC_Os12g32660,
LOC_Os12g32710, LOC_Os12g32790, LOC_Os12g32980, LOC_Os12g34874, LOC_Os12g34920, LOC_Os12g37510, LOC_Os12g37600, LOC_Os12g37770, LOC_Os12g38210, LOC_Os12g38290, LOC_Os12g39230, LOC_Os12g39320, LOC_Os12g39330, LOC_Os12g39630, LOC_Os12g39660, LOC_Os12g39880, LOC_Os12g40180, LOC_Os12g40300, LOC_Os12g40970, LOC_Os12g41090, LOC_Os12g41210, LOC_Os12g42064, LOC_Os12g42090, LOC_Os12g42140, LOC_Os12g42530,
LOC_Os12g43150, LOC_Os12g43550, LOC_Os12g43990, LOC_Os12g44020, LOC_Os12g44060, LOC_Os12g44190, LOC_Os12g44260

Regulon: LOC_Os02g16540 targets
